L-histidine biosynthesis in Campylobacter armoricus

Class: Amino-acid biosynthesis. Proteins placed by automatic annotation (unreviewed entries).

Sub-pathway: L-histidine from 5-phospho-alpha-D-ribose 1-diphosphate
Step 1 of 9: ATP phosphoribosyltransferase (EC 2.4.2.17). Genes: hisG(L) (CARM_0067, A0A7L5I333)
  1-(5-phospho-beta-D-ribosyl)-ATP + diphosphate = 5-phospho-alpha-D-ribose 1-diphosphate + ATP [RHEA:18473]
Step 3 of 9: phosphoribosyl-AMP cyclohydrolase (EC 3.5.4.19); phosphoribosyl-ATP diphosphatase (EC 3.6.1.31). Genes: hisIE (CARM_0074, A0A7L5IJC5)
  1-(5-phospho-beta-D-ribosyl)-5'-AMP + H2O = 1-(5-phospho-beta-D-ribosyl)-5-[(5-phospho-beta-D-ribosylamino)methylideneamino]imidazole-4-carboxamide [RHEA:20049]
  1-(5-phospho-beta-D-ribosyl)-ATP + H2O = 1-(5-phospho-beta-D-ribosyl)-5'-AMP + diphosphate + H(+) [RHEA:22828]
Step 4 of 9: 1-(5-phosphoribosyl)-5-[(5-phosphoribosylamino)methylideneamino]imidazole-4-carboxamide isomerase (EC 5.3.1.16). Genes: hisA (CARM_0072, A0A7L5HIE2)
  1-(5-phospho-beta-D-ribosyl)-5-[(5-phospho-beta-D-ribosylamino)methylideneamino]imidazole-4-carboxamide = 5-[(5-phospho-1-deoxy-D-ribulos-1-ylimino)methylamino]-1-(5-phospho-beta-D-ribosyl)imidazole-4-carboxamide [RHEA:15469]
Step 5 of 9: imidazole glycerol-phosphate synthase (EC 4.3.2.10). Genes: hisF (CARM_0073, A0A7L5HVH4), wbuZ (CARM_1353, A0A7L5HZ53)
  5-[(5-phospho-1-deoxy-D-ribulos-1-ylimino)methylamino]-1-(5-phospho-beta-D-ribosyl)imidazole-4-carboxamide + L-glutamine = D-erythro-1-(imidazol-4-yl)glycerol 3-phosphate + 5-amino-1-(5-phospho-beta-D-ribosyl)imidazole-4-carboxamide + L-glutamate + H(+) [RHEA:24793]
Step 5 of 9: imidazole glycerol-phosphate synthase (EC 4.3.2.10); glutaminase (EC 3.5.1.2). Genes: hisH (CARM_0071, A0A7L5HP32), wbuY (CARM_1354, A0A7L5IM03)
  5-[(5-phospho-1-deoxy-D-ribulos-1-ylimino)methylamino]-1-(5-phospho-beta-D-ribosyl)imidazole-4-carboxamide + L-glutamine = D-erythro-1-(imidazol-4-yl)glycerol 3-phosphate + 5-amino-1-(5-phospho-beta-D-ribosyl)imidazole-4-carboxamide + L-glutamate + H(+) [RHEA:24793]
  L-glutamine + H2O = L-glutamate + NH4(+) [RHEA:15889]
Step 6 of 9: imidazoleglycerol-phosphate dehydratase (EC 4.2.1.19); histidinol-phosphatase (EC 3.1.3.15). Genes: hisBJ (CARM_0069, A0A7L5HLA3)
  D-erythro-1-(imidazol-4-yl)glycerol 3-phosphate = 3-(imidazol-4-yl)-2-oxopropyl phosphate + H2O [RHEA:11040]
  L-histidinol phosphate + H2O = L-histidinol + phosphate [RHEA:14465]
Step 7 of 9: histidinol-phosphate transaminase (EC 2.6.1.9). Genes: hisC (CARM_1386, A0A7L5IQ64)
  L-histidinol phosphate + 2-oxoglutarate = 3-(imidazol-4-yl)-2-oxopropyl phosphate + L-glutamate [RHEA:23744]
Step 9 of 9: histidinol dehydrogenase (EC 1.1.1.23). Genes: hisD (CARM_0068, A0A7L5HYT0)
  L-histidinol + 2 NAD(+) + H2O = L-histidine + 2 NADH + 3 H(+) [RHEA:20641]
